EMBL GEMs Actinopolymorpha alba DSM 45243: Anaplerotic Reactions
Organism: Actinopolymorpha alba DSM 45243
8 reactions and 10 genes.
The model file names no subsystems; reactions are grouped by the subsystem or pathway that their identifiers have in BiGG, VMH, KEGG or MetaCyc, so a group may be only a fragment of its pathway.

1. Isocitrate lyase, EC 4.1.3.1
   Isocitrate -> Glyoxylate + Succinate  (cytosol)
   Genes: WP_020579486.1

2. Malate synthase, EC 2.3.3.9
   Acetyl-CoA + Glyoxylate + H2O -> Coenzyme A + H+ + L-Malate  (cytosol)
   Genes: WP_040422268.1

3. Malic enzyme (NAD), EC 1.1.1.39
   L-Malate + Nicotinamide adenine dinucleotide -> CO2 + Nicotinamide adenine dinucleotide - reduced + Pyruvate  (cytosol)
   Genes: WP_020575795.1 or WP_020576157.1

4. Malic enzyme (NADP), EC 1.1.1.40
   L-Malate + Nicotinamide adenine dinucleotide phosphate -> CO2 + Nicotinamide adenine dinucleotide phosphate - reduced + Pyruvate  (cytosol)
   Genes: WP_020575795.1 or WP_020576057.1

5. Inorganic diphosphatase, EC 3.6.1.1
   H2O + Diphosphate -> H+ + 2 Phosphate  (cytosol)
   Genes: WP_020576125.1 or WP_020576131.1 or WP_020579438.1

6. Inorganic triphosphatase, EC 3.6.1.25
   H2O + Inorganic triphosphate -> H+ + Phosphate + Diphosphate  (cytosol)
   Genes: WP_020576131.1

7. Phosphoenolpyruvate carboxylase, EC 4.1.1.31
   CO2 + H2O + Phosphoenolpyruvate -> H+ + Oxaloacetate + Phosphate  (cytosol)
   Genes: WP_020576844.1

8. Phosphoenolpyruvate carboxykinase, EC 4.1.1.49
   ATP + Oxaloacetate -> ADP + CO2 + Phosphoenolpyruvate  (cytosol)
   Genes: WP_020578783.1

Genes: WP_020579486.1, WP_040422268.1, WP_020575795.1, WP_020576157.1, WP_020576057.1, WP_020576125.1, WP_020576131.1, WP_020579438.1, WP_020576844.1, WP_020578783.1